A KEGG organism pathway
Organism: Meleagris gallopavo (turkey) (Eukaryotes > Animals > Birds > Galliformes)
Derived from the reference map by orthology, which does not show that the pathway is active here.

## Interactions and regulation (reference wiring, genes placed by orthology)
- NCBP1 binds NCBP2/100544502 [NCBP2] and UPF1.
- CLP1 binds PCF11.
- The complex of FIP1L1/100548498 [FIP1L1] + CPSF3 + CPSF2 + CPSF1 + CPSF4 binds the complex of WDR33 + WDR82 + PPP1CB/PPP1CC/PPP1CA + SSU72.
- MSI1/DAZAP1 binds PABPC1/PABPC1L/PABPC4.
- ETF1 binds the complex of UPF1 + UPF2 + UPF3B/UPF3A.
- The complex of UPF1 + UPF2 + UPF3B/UPF3A binds GSPT1.
- GSPT1 binds PABPC1/PABPC1L/PABPC4.
- SMG1 binds PPP2CA group (PPP2CA, PPP2CB, PPP2R2A, PPP2R2B, PPP2R2D, PPP2R3A, PPP2R3B, PPP2R3C, PPP2R5A, PPP2R5E, PPP2R5D, PPP2R5C, 104910827 [PPP2R2], 104912609 [PPP2R3]) and SMG7.
- SMG1 activates UPF1 by phosphorylation and binding.
- SMG7 binds SMG5 and UPF1.
- SMG5 binds UPF1.
- PPP2CA group binds SMG5 and SMG6.
- SMG6 binds UPF1.
- HBS1L binds PELO.

## Genes
- RNMT (100544230): mRNA cap guanine-N7 methyltransferase [K00565; EC 2.1.1.56]
- ETF1 (100550710): peptide chain release factor subunit 1 [K03265]
- GSPT1 (100541316): peptide chain release factor subunit 3 [K03267]
- PPP2R2A (100539113): serine/threonine-protein phosphatase 2A regulatory subunit B [K04354]
- PPP2R2B (100539161): serine/threonine-protein phosphatase 2A regulatory subunit B [K04354]
- PPP2R2D (100547840): serine/threonine-protein phosphatase 2A regulatory subunit B [K04354]
- 104910827: serine/threonine-protein phosphatase 2A regulatory subunit B [K04354]
- PPP2CA (100546612): serine/threonine-protein phosphatase 2A catalytic subunit alpha isoform [K04382; EC 3.1.3.16]
- PPP2CB (100549769): serine/threonine-protein phosphatase 2A catalytic subunit beta isoform [K04382; EC 3.1.3.16]
- PPP1CB (100544698): serine/threonine-protein phosphatase PP1-beta catalytic subunit [K06269; EC 3.1.3.16]
- PPP1CC (100546973): serine/threonine-protein phosphatase PP1-gamma catalytic subunit [K06269; EC 3.1.3.16]
- PPP1CA (100550782): serine/threonine-protein phosphatase PP1-alpha catalytic subunit [K06269; EC 3.1.3.16]
- PELO (104914874): protein pelota [K06965]
- SMG1 (100544926): serine/threonine-protein kinase SMG1 [K08873; EC 2.7.11.1]
- SMG6 (100541939): protein SMG6 [K11124; EC 3.1.-.-]
- SMG5 (100542566): protein SMG5 [K11125]
- PPP2R3A (100547843): serine/threonine-protein phosphatase 2A regulatory subunit B'' [K11583]
- PPP2R3B (100548581): serine/threonine-protein phosphatase 2A regulatory subunit B'' [K11583]
- PPP2R3C (100548955): serine/threonine-protein phosphatase 2A regulatory subunit B'' [K11583]
- 104912609: serine/threonine-protein phosphatase 2A regulatory subunit B'' [K11583]
- PPP2R5A (100540523): serine/threonine-protein phosphatase 2A regulatory subunit B' [K11584]
- PPP2R5E (100542690): serine/threonine-protein phosphatase 2A regulatory subunit B' [K11584]
- PPP2R5D (100547463): serine/threonine-protein phosphatase 2A regulatory subunit B' [K11584]
- PPP2R5C (100548393): serine/threonine-protein phosphatase 2A regulatory subunit B' [K11584]
- 104915819: RNA-binding protein 8A [K12876]
- MAGOH (100541520): protein mago nashi homolog [K12877]
- ALYREF (100545751): THO complex subunit 4 [K12881]
- NCBP1 (100543699): nuclear cap-binding protein subunit 1 [K12882]
- 100544502: nuclear cap-binding protein subunit 2 [K12883]
- NCBP2 (100544974): nuclear cap-binding protein subunit 2 [K12883]
- EIF4A3 (100541698): eukaryotic initiation factor 4A-III [K13025; EC 5.6.2.7]
- PNN (100540228): pinin [K13114]
- PABPC1 (100549412): polyadenylate-binding protein 1 isoform X1 [K13126]
- PABPC1L (100550513): polyadenylate-binding protein 1-like isoform X1 [K13126]
- PABPC4 (100551082): polyadenylate-binding protein 4 [K13126]
- SRRM1 (100546733): LOW QUALITY PROTEIN: serine/arginine repetitive matrix protein 1 [K13171]
- RNGTT (100541550): LOW QUALITY PROTEIN: mRNA-capping enzyme [K13917; EC 2.7.7.50, 3.6.1.74]
- NXT2 (100540547): NTF2-related export protein 1/2 [K14285]
- PYM1 (104915966): partner of Y14 and mago [K14294]
- CASC3 (100540251): protein CASC3 [K14323]
- SAP18 (100550579): histone deacetylase complex subunit SAP18 [K14324]
- RNPS1 (100550100): RNA-binding protein with serine-rich domain 1 [K14325]
- UPF1 (100548164): regulator of nonsense transcripts 1 [K14326; EC 5.6.2.5, 5.6.2.3]
- UPF2 (100538610): regulator of nonsense transcripts 2 [K14327]
- UPF3B (100544564): regulator of nonsense transcripts 3 [K14328]
- UPF3A (100547310): regulator of nonsense transcripts 3 [K14328]
- PAPOLG (100540369): poly(A) polymerase gamma isoform X1 [K14376; EC 2.7.7.19]
- PAPOLA (100545635): poly(A) polymerase alpha isoform X1 [K14376; EC 2.7.7.19]
- 104909489: poly(A) polymerase gamma-like [K14376; EC 2.7.7.19]
- PABPN1L (104913066): polyadenylate-binding protein 2 [K14396]
- NUDT21 (104912997): cleavage and polyadenylation specificity factor subunit 5 [K14397]
- CLP1 (100547570): polyribonucleotide 5'-hydroxyl-kinase Clp1 [K14399; EC 2.7.1.78]
- PCF11 (100539238): pre-mRNA cleavage complex 2 protein Pcf11 [K14400]
- CPSF1 (104917064): cleavage and polyadenylation specificity factor subunit 1 [K14401]
- CPSF2 (100551364): cleavage and polyadenylation specificity factor subunit 2 [K14402]
- CPSF3 (100549104): cleavage and polyadenylation specificity factor subunit 3 [K14403; EC 3.1.27.-]
- CPSF4 (104913415): cleavage and polyadenylation specificity factor subunit 4 [K14404]
- FIP1L1 (100543406): pre-mRNA 3'-end-processing factor FIP1 [K14405]
- 100548498: pre-mRNA 3'-end-processing factor FIP1 [K14405]
- CSTF1 (100540613): cleavage stimulation factor subunit 1 [K14406]
- CSTF2 (100538844): cleavage stimulation factor subunit 2 [K14407]
- CSTF3 (100544392): cleavage stimulation factor subunit 3 [K14408]
- SMG7 (100540800): protein SMG7 [K14409]
- MSI1 (100543174): RNA-binding protein Musashi [K14411]
- DAZAP1 (100544841): RNA-binding protein Musashi [K14411]
- HBS1L (100540267): elongation factor 1 alpha-like protein [K14416]
- WDR82 (100549481): COMPASS component SWD2 [K14962]
- WDR33 (100548555): pre-mRNA 3' end processing protein WDR33 [K15542]
- SSU72 (100539839): RNA polymerase II subunit A C-terminal domain phosphatase SSU72 [K15544; EC 3.1.3.16]
- LOC100540041 (100540041): ATP-dependent RNA helicase DDX19B [K18655; EC 5.6.2.7]
- GLE1 (100542293): nucleoporin GLE1 [K18723]
- TARDBP (100546731): TAR DNA-binding protein 43 [K23600]

The pathway described above: mRNA surveillance pathway - Meleagris gallopavo (turkey)
KEGG pathway mgp03015
Class: Genetic Information Processing > Translation
